L-leucine biosynthesis in Natrinema ejinorense

Class: Amino-acid biosynthesis. Proteins placed by automatic annotation (unreviewed entries).

Sub-pathway: L-leucine from 3-methyl-2-oxobutanoate
Step 2 of 4: 3-isopropylmalate dehydratase (EC 4.2.1.33). Genes: leuD (CP557_13930, A0A2A5QXD7), leuC (CP557_13935, A0A2A5QXP6)
  (2R,3S)-3-isopropylmalate = (2S)-2-isopropylmalate [RHEA:32287]
Step 4 of 4: branched-chain-amino-acid transaminase (EC 2.6.1.42). Genes: ilvE (CP557_14205, A0A2A5QXU6)
  L-leucine + 2-oxoglutarate = 4-methyl-2-oxopentanoate + L-glutamate [RHEA:18321]
  L-isoleucine + 2-oxoglutarate = (S)-3-methyl-2-oxopentanoate + L-glutamate [RHEA:24801]
  L-valine + 2-oxoglutarate = 3-methyl-2-oxobutanoate + L-glutamate [RHEA:24813]
